L-isoleucine biosynthesis in Streptomyces olivochromogenes

Class: Amino-acid biosynthesis. Proteins placed by automatic annotation (unreviewed entries).

Sub-pathway: 2-oxobutanoate from pyruvate
Step 1 of 3: (R)-citramalate synthase (EC 2.3.3.21). Genes: cimA (SO3561_03181, A0A250VC56)
  pyruvate + acetyl-CoA + H2O = (3R)-citramalate + CoA + H(+) [RHEA:19045]

Sub-pathway: L-isoleucine from 2-oxobutanoate
Step 1 of 4: acetolactate synthase (EC 2.2.1.6). Genes: ilvH (SO3561_03210, A0A250VBX7), SO3561_03211 (A0A250VC87)
  2 pyruvate + H(+) = (2S)-2-acetolactate + CO2 [RHEA:25249]
Step 2 of 4: ketol-acid reductoisomerase (NADP(+)) (EC 1.1.1.86); ketol-acid reductoisomerase [NAD(P)(+)] (EC 1.1.1.383). Genes: ilvC1 (SO3561_03209, A0A250VCA2)
  (2R)-2,3-dihydroxy-3-methylbutanoate + NADP(+) = (2S)-2-acetolactate + NADPH + H(+) [RHEA:22068]
  (2R,3R)-2,3-dihydroxy-3-methylpentanoate + NADP(+) = (S)-2-ethyl-2-hydroxy-3-oxobutanoate + NADPH + H(+) [RHEA:13493]
Step 3 of 4: dihydroxy-acid dehydratase (EC 4.2.1.9). Genes: ilvD (SO3561_04795, A0A250VGD6)
  (2R)-2,3-dihydroxy-3-methylbutanoate = 3-methyl-2-oxobutanoate + H2O [RHEA:24809]
  (2R,3R)-2,3-dihydroxy-3-methylpentanoate = (S)-3-methyl-2-oxopentanoate + H2O [RHEA:27694]
Step 4 of 4: branched-chain-amino-acid transaminase (EC 2.6.1.42). Genes: ilvE (SO3561_03190, A0A250VBV6)
  L-isoleucine + 2-oxoglutarate = (S)-3-methyl-2-oxopentanoate + L-glutamate [RHEA:24801]
  L-valine + 2-oxoglutarate = 3-methyl-2-oxobutanoate + L-glutamate [RHEA:24813]
  L-leucine + 2-oxoglutarate = 4-methyl-2-oxopentanoate + L-glutamate [RHEA:18321]

Not placed at a step:
Other members. Genes: SO3561_02478 (A0A250VA55)
